fatty acid beta-oxidation V (unsaturated, odd number, di-isomerase-dependent)

Organism: Zea mays CML228
Source: MaizeGDB_E2P2_CML228 E2P2 pathway table (computationally predicted pathway/genome database)
The source copy stores no step order; order and directions below are inferred from shared metabolites.

Identifier: PWY-6837
Pathway class: Fatty Acid Degradation
Linked pathways: a (2E)-2-enoyl-CoA -> fatty acid β-oxidation (peroxisome); a (5Z)-alkan-5-enoyl-CoA -> fatty acid β-oxidation (peroxisome)
Evidence in the reference record: computational

Summary (from the reference record of this pathway):
This is an alternative degradation route of fatty acids with cis-double bonds on odd-number carbons, for example, oleate, that was proposed after the identification of a delta3,5-delta2,4-dienoyl-CoA isomerase from yeast [PMID 10455114]. The physiological role of the yeast DCI1 however remains unclear since yeast mutants with a deletion in DCI1 showed no deficiency in utilization of oleate [PMID 10455114]. Later, this pathway was thought to be present in Arabidopsis based on the identification of the Arabidopsis DCI1 [PMID 16040662, 17434787]. No genetics data are available for the Arabidopsis DCI1 thus its physiological role in fatty acid degradation is still unclear. In this pathway, unsaturated fatty acids with cis-double bonds on odd-number carbons (i.e. a double bond on the 9th position in the case of oleate) are converted to cis-5-enoyl-CoA after two rounds of core beta oxidation cycle. Instead of continuing for another round of core beta-oxidation cycle which would yield cis-3-enoyl-CoA to enter fatty acid β-oxidation III (unsaturated, odd number), cis-5-enoyl-CoA once being oxidized to trans-2,cis-5-dienoyl-CoA exits the core beta oxidation. It is converted to trans-3,cis-5-dienoyl-CoA by delta3,delta2-enoyl-CoA isomerase. Trans-3,cis-5-dienoyl-CoA is then converted by the di-isomerase delta3,5-delta2,4-dienoyl-CoA isomerase to trans-2,trans-4-dienoyl-CoA. The latter is further converted to trans-3-enoyl-CoA by 2,4-dienoyl-CoA reductase. Finally, trans-3-enoyl-CoA is converted to trans-2-enoyl-CoA to reenter core beta oxidation for complete degradation.

Reactions in order:
1. a (5Z)-alkan-5-enoyl-CoA + dioxygen => a (2E,5Z)-alka-2,5-dienoyl-CoA + hydrogen peroxide (EC 1.3.3.6; RXN-12518)
   enzyme: acyl-CoA oxidase, encoded by Zm00022ab016890, Zm00022ab083900, Zm00022ab125060, Zm00022ab149430, Zm00022ab168800, Zm00022ab171490, Zm00022ab212130, Zm00022ab264060, Zm00022ab286820, Zm00022ab369520, Zm00022ab381710, Zm00022ab385570, Zm00022ab385580, Zm00022ab386810, Zm00022ab462610, Zm00022ab462620
2. a (2E,5Z)-alka-2,5-dienoyl-CoA <=> a (3E,5Z)-alka-3,5-dienoyl-CoA (EC 5.3.3.8; RXN-12519)
   enzyme: Delta(3)-Delta(2)-enoyl-CoA isomerase, encoded by Zm00022ab121820, Zm00022ab198140, Zm00022ab198150, Zm00022ab206310, Zm00022ab240460, Zm00022ab240470, Zm00022ab240480, Zm00022ab290380, Zm00022ab298360, Zm00022ab343990, Zm00022ab346420, Zm00022ab383010
3. a (2E,4E)-2,4-dienoyl-CoA + NADPH => a (3E)-3-enoyl-CoA + NADP+ (EC 1.3.1.34; RXN-12521)
   enzyme: 2,4-dienoyl-CoA reductase [(2E)-enoyl-CoA-producing], encoded by Zm00022ab071240, Zm00022ab437220

Genes (30): Zm00022ab016890, Zm00022ab083900, Zm00022ab125060, Zm00022ab149430, Zm00022ab168800, Zm00022ab171490, Zm00022ab212130, Zm00022ab264060, Zm00022ab286820, Zm00022ab369520, Zm00022ab381710, Zm00022ab385570, Zm00022ab385580, Zm00022ab386810, Zm00022ab462610, Zm00022ab462620, Zm00022ab121820, Zm00022ab198140, Zm00022ab198150, Zm00022ab206310, Zm00022ab240460, Zm00022ab240470, Zm00022ab240480, Zm00022ab290380, Zm00022ab298360, Zm00022ab343990, Zm00022ab346420, Zm00022ab383010, Zm00022ab071240, Zm00022ab437220
